Pyridoxal 5'-phosphate biosynthesis in Psychrobacillus lasiicapitis

Class: Cofactor biosynthesis. Proteins placed by automatic annotation (unreviewed entries).

Member: pyridoxal 5'-phosphate synthase (glutamine hydrolyzing) (EC 4.3.3.6). Genes: pdxS (FG382_22335, A0A544SQV6)
  aldehydo-D-ribose 5-phosphate + D-glyceraldehyde 3-phosphate + L-glutamine = pyridoxal 5'-phosphate + L-glutamate + phosphate + 3 H2O + H(+) [RHEA:31507]
Member: pyridoxal 5'-phosphate synthase (glutamine hydrolyzing) (EC 4.3.3.6); glutaminase (EC 3.5.1.2). Genes: pdxT (FG382_22330, A0A544SQW9)
  aldehydo-D-ribose 5-phosphate + D-glyceraldehyde 3-phosphate + L-glutamine = pyridoxal 5'-phosphate + L-glutamate + phosphate + 3 H2O + H(+) [RHEA:31507]
  L-glutamine + H2O = L-glutamate + NH4(+) [RHEA:15889]
